Gluconeogenesis in Sipha flava

Class: Carbohydrate biosynthesis. Proteins placed by automatic annotation (unreviewed entries).

Member: fructose-bisphosphatase (EC 3.1.3.11). Genes: LOC112689390 (A0A8B8G7M2)
  beta-D-fructose 1,6-bisphosphate + H2O = beta-D-fructose 6-phosphate + phosphate [RHEA:11064]
Member: triose-phosphate isomerase (EC 5.3.1.1). Genes: LOC112680859 (A0A2S2Q9J3)
  D-glyceraldehyde 3-phosphate = dihydroxyacetone phosphate [RHEA:18585]
